# Chromatin organisation > nucleosome remodeling > other chromatin remodeling activities > chromatin remodeling factor (CYP71)

Organism: Marchantia polymorpha
Source: MapMan bin assignment (MapMan store resource 538)

Genes assigned to this bin (1):
- mapoly0008s0208

Identifier: 12.4.8.5
Parent bin: Chromatin organisation > nucleosome remodeling > other chromatin remodeling activities
